TRNA-queuosine biosynthesis in Limnohabitans curvus

Class: tRNA modification. Proteins placed by automatic annotation (unreviewed entries).

Member: preQ1 synthase (EC 1.7.1.13). Genes: queF (B9Z44_04105, A0A315ELS3)
  7-aminomethyl-7-carbaguanine + 2 NADP(+) = 7-cyano-7-carbaguanine + 2 NADPH + 3 H(+) [RHEA:13409]
Member: tRNA-guanosine(34) preQ1 transglycosylase (EC 2.4.2.29). Genes: tgt (B9Z44_08260, A0A315ES02)
  7-aminomethyl-7-carbaguanine + guanosine(34) in tRNA = 7-aminomethyl-7-carbaguanosine(34) in tRNA + guanine [RHEA:24104]
Member: S-adenosylmethionine:tRNA ribosyltransferase-isomerase (EC 2.4.99.17). Genes: queA (B9Z44_08265, A0A315ESP6)
  7-aminomethyl-7-carbaguanosine(34) in tRNA + S-adenosyl-L-methionine = epoxyqueuosine(34) in tRNA + adenine + L-methionine + 2 H(+) [RHEA:32155]
Member: epoxyqueuosine reductase (EC 1.17.99.6). Genes: queG (B9Z44_11320, A0A315EVJ4)
  epoxyqueuosine(34) in tRNA + AH2 = queuosine(34) in tRNA + A + H2O [RHEA:32159]
